# Protein homeostasis > proteolysis > metallopeptidase activities > M16 families

Organism: Punica granatum
Source: MapMan bin assignment (PLAZA 5.0)

Protein homeostasis > proteolysis > metallopeptidase activities > M16 families > peptidase (PQQL-like) (1):
PGR102G2758

Protein homeostasis > proteolysis > metallopeptidase activities > M16 families > peptidase (Nardilysin-like) (5):
PGR004G1973, PGR102G0317, PGR004G1988, PGR004G2267, PGR004G1628

Identifier: 19.4.5.4
Parent bin: Protein homeostasis > proteolysis > metallopeptidase activities
Child terms with annotated genes: Protein homeostasis > proteolysis > metallopeptidase activities > M16 families > peptidase (PQQL-like) (1); Protein homeostasis > proteolysis > metallopeptidase activities > M16 families > peptidase (Nardilysin-like) (5)
